7,8-dihydroneopterin triphosphate biosynthesis in Capsicum annuum

Class: Cofactor biosynthesis. Proteins placed by automatic annotation (unreviewed entries).

Other members. Genes: T459_18355 (A0A2G2ZE69)
